Transport in Gardnerella lacydonensis
Subsystem of 698956.3 (emmamglass/bacterialvaginosis_interactions), a genome-scale metabolic model of Gardnerella lacydonensis. It holds 63 reactions.
The model file names no subsystems; reactions are grouped by the subsystem or pathway that their identifiers have in BiGG, VMH, KEGG or MetaCyc, so a group may be only a fragment of its pathway.

reaction | equation | compartment | EC | gene rule | PMID
Quinolinate reversible mitochondrial transport | Quinolinate [extracellular] <-> Quinolinate [cytosol] | several | - | - | -
Acyl-[acyl-carrier-protein] transporter, mitochondrial | Acetyl-ACP [extracellular] <-> Acetyl-ACP [cytosol] | several | - | - | -
sulfate transport exchange via proton symport | H+ [extracellular] + Sulfite [extracellular] <-> H+ [cytosol] + Sulfite [cytosol] | several | - | - | -
TRANS-RXN0-479.cp | Selenite [extracellular] + H2O [extracellular] + ATP [cytosol] <-> ADP [cytosol] + Phosphate [cytosol] + H+ [cytosol] + Selenite [cytosol] | several | - | - | -
fatty acid peroxisomal transport | tetracosanoate [extracellular] <-> tetracosanoate [cytosol] | several | - | - | -
D-alanyl-D-alanine (DalaDala) transport via diffusion (extracellular to periplasm) | Ala-Ala [extracellular] <-> Ala-Ala [cytosol] | several | - | - | -
L-Prolinylglycine transport via diffusion (extracellular to periplasm) | L-Prolinylglycine [extracellular] <-> L-Prolinylglycine [cytosol] | several | - | - | -
LalaDgluMdapDala (pentapeptide) transport via diffusion (extracellular to periplasm) | L-alanine-D-glutamate-meso-2,6-diaminoheptanedioate-D-alanine [extracellular] <-> L-alanine-D-glutamate-meso-2,6-diaminoheptanedioate-D-alanine [cytosol] | several | - | - | -
Sulfite Reductase (methylmenaquinone) | 3 methymenaquinol 7 [extracellular] + Sulfite [extracellular] <-> 3 methylmenaquinone 7 [cytosol] + 3 H2O [cytosol] + H2S [cytosol] | several | - | - | -
Tetrathionate Reductase | Tetrathionate [extracellular] + methymenaquinol 7 [extracellular] <-> 2 H2S2O3 [cytosol] + methylmenaquinone 7 [cytosol] | several | - | - | -
Fe (III) Reductase (methylmenaquinone 7: 2H per 2 e-) | 2 fe3 [extracellular] + methymenaquinol 7 [extracellular] <-> 2 Fe2+ [cytosol] + 2 H+ [cytosol] + methylmenaquinone 7 [cytosol] | several | - | - | -
Co(III) Reductase: S. oneidensis | methymenaquinol 7 [extracellular] + 2 Co3+ [extracellular] <-> 2 H+ [cytosol] + 2 Co2+ [cytosol] + methylmenaquinone 7 [cytosol] | several | - | - | -
cobalt (Co+2) transport via diffusion (extracellular to periplasm) | Co2+ [extracellular] <-> Co2+ [cytosol] | several | - | - | -
glycerophoglycerol transport via diffusion (extracellular to periplasm) | Glycerophosphoglycerol [extracellular] <-> Glycerophosphoglycerol [cytosol] | several | - | - | -
Dipeptide transport (ala-his) | L-ala-L-his [extracellular] <-> L-ala-L-his [cytosol] | several | - | - | -
all-trans-Octaprenyl diphosphate | Farnesylfarnesylgeraniol [extracellular] <-> Farnesylfarnesylgeraniol [cytosol] | several | - | - | -
Chloride/Proton Antiport | 2 Cl- [extracellular] + H+ [extracellular] <-> H+ [cytosol] + 2 Cl- [cytosol] | several | - | - | -
calcium transport in/out via proton antiporter | Ca2+ [extracellular] + H+ [extracellular] <-> Ca2+ [cytosol] + H+ [cytosol] | several | 2.A.19.-.- | - | -
rxn11316 | 3-Methyl-2-oxobutanoate [extracellular] <-> 3-Methyl-2-oxobutanoate [cytosol] | several | - | - | -
Trans-Rxnavi-26433.Ce.Brachyexp.Cpd0-1133_Cpd0-1133 | Celloheptaose [extracellular] <-> Celloheptaose [cytosol] | several | - | - | -
Intracellular_FADH2_transport | FADH2 [extracellular] <-> FADH2 [cytosol] | several | - | - | -
Transport of dethiobiotin, mitochondrial | Dethiobiotin [extracellular] <-> Dethiobiotin [cytosol] | several | - | - | -
Dipeptide transport (ala-gln) | L-ala-L-gln [extracellular] <-> L-ala-L-gln [cytosol] | several | - | - | -
Potassium uptake | K+ [extracellular] <-> K+ [cytosol] | several | 1.A.1.-.- | - | -
farnesyl diphosphate transport | Farnesyldiphosphate [extracellular] <-> Farnesyldiphosphate [cytosol] | several | - | - | -
sphinganine 1-phosphate endoplasmic reticular transport | Sphinganine 1-phosphate [extracellular] <-> Sphinganine 1-phosphate [cytosol] | several | - | - | -
magnesium (Mg+2) transport in/out via proton antiport (periplasm) | 2 H+ [extracellular] + Mg [extracellular] <-> 2 H+ [cytosol] + Mg [cytosol] | several | - | - | -
UDP-N-acetyl-D-glucosamine transport via diffusion (extracellular to periplasm) | UDP-N-acetylglucosamine [extracellular] <-> UDP-N-acetylglucosamine [cytosol] | several | - | - | -
squalene endoplamic reticular transport | Supraene [extracellular] <-> Supraene [cytosol] | several | - | - | -
Dipeptide transport (met-ala) | L-met-L-ala [extracellular] <-> L-met-L-ala [cytosol] | several | - | - | -
3Mop Reversible Trasport | 3MOP [extracellular] <-> 3MOP [cytosol] | several | - | - | -
catechol transport via diffusion (extracellular to periplasm) | Catechol [extracellular] <-> Catechol [cytosol] | several | - | - | -
JM_Cre_733 | Oxaloacetate [extracellular] + H+ [extracellular] + Citrate [extracellular] <-> Oxaloacetate [cytosol] + H+ [cytosol] + Citrate [cytosol] | several | - | - | -
malate/oxaloacetate shuttle | Oxaloacetate [extracellular] + L-Malate [extracellular] <-> Oxaloacetate [cytosol] + L-Malate [cytosol] | several | - | - | -
Dipeptide transport (ala-leu) | L-ala-L-leu [extracellular] <-> L-ala-L-leu [cytosol] | several | - | - | -
Acyl-[acyl-carrier-protein] transporter, mitochondrial | hexadecanoyl-acp [extracellular] <-> hexadecanoyl-acp [cytosol] | several | - | - | -
Mitochondrial thiamine pyrophosphate carrier 1 | TPP [extracellular] <-> TPP [cytosol] | several | - | - | -
5-Methyltetrahydrofolate transport via diffusion | 5-Methyltetrahydrofolate [extracellular] <-> 5-Methyltetrahydrofolate [cytosol] | several | - | - | -
Light_rxn_1 | 2 NADPH [cytosol] + O2 [cytosol] + 14 H+ [cytosol] -> 2 H2O [extracellular] + 2 NADP [cytosol] + 12 H+ [extracellular] | several | - | - | -
Fructoselysine transport via proton symport (periplasm) | fructoselysine [extracellular] + H+ [extracellular] <-> H+ [cytosol] + fructoselysine [cytosol] | several | - | - | -
dAMP transport via diffusion (extracellular to periplasm) | dAMP [extracellular] <-> dAMP [cytosol] | several | - | - | -
manganese transport in via permease (no H+) | Mn2+ [extracellular] <-> Mn2+ [cytosol] | several | - | - | -
TRANS-RXN0-480.cp | Selenocysteine [extracellular] <-> Selenocysteine [cytosol] | several | - | - | -
fatty acid peroxisomal transport via ABC system | Tetradecenoyl-CoA [extracellular] + H2O [extracellular] + ATP [cytosol] <-> ADP [cytosol] + Phosphate [cytosol] + H+ [cytosol] + Tetradecenoyl-CoA [cytosol] | several | - | - | -
- | Malonyl-CoA [extracellular] <-> Malonyl-CoA [cytosol] | several | - | - | -
Cotransport of L-cysteine and H+ | 2 H+ [extracellular] + 2 L-Cysteine [extracellular] <-> 2 H+ [cytosol] + 2 L-Cysteine [cytosol] | several | - | - | -
sodium independent glutamine/arginine exchange | L-Arginine [extracellular] + L-Glutamine [extracellular] <-> L-Arginine [cytosol] + L-Glutamine [cytosol] | several | - | - | -
Aspartate-glutamate transporter | L-Glutamate [extracellular] + L-Aspartate [extracellular] <-> L-Glutamate [cytosol] + L-Aspartate [cytosol] | several | - | - | -
- | L-Glutamate [extracellular] + L-Proline [extracellular] <-> L-Glutamate [cytosol] + L-Proline [cytosol] | several | - | - | -
Asparagine/Na+ symporter | L-Asparagine [extracellular] + Na+ [extracellular] <-> L-Asparagine [cytosol] + Na+ [cytosol] | several | - | - | -
Trans-Rxnbwi-115362.Ce.Maizeexp.Val_Val | L-Valine [extracellular] <-> L-Valine [cytosol] | several | - | - | -
L-Lysine Transport Out Via Proton Antiport Reversible | L-Lysine [extracellular] + H+ [extracellular] <-> L-Lysine [cytosol] + H+ [cytosol] | several | - | - | -
Trans-Rxnbwi-115637.Ce.Maizeexp.Ile_Ile | H+ [extracellular] + L-Isoleucine [extracellular] <-> H+ [cytosol] + L-Isoleucine [cytosol] | several | - | - | -
Cotransport of L-methionine and H+ | 2 L-Methionine [extracellular] + 2 H+ [extracellular] <-> 2 L-Methionine [cytosol] + 2 H+ [cytosol] | several | - | - | -
Cotransport of L-histidine and H+ | 2 H+ [extracellular] + 2 L-Histidine [extracellular] <-> 2 H+ [cytosol] + 2 L-Histidine [cytosol] | several | - | - | -
Cotransport of L-phenylalanine and H+ | 2 L-Phenylalanine [extracellular] + 2 H+ [extracellular] <-> 2 L-Phenylalanine [cytosol] + 2 H+ [cytosol] | several | - | - | -
L-threonine  via sodium symport (periplasm) | L-Threonine [extracellular] + Na+ [extracellular] <-> L-Threonine [cytosol] + Na+ [cytosol] | several | - | - | -
Cotransport of L-glycine and H+ | 2 Glycine [extracellular] + 2 H+ [extracellular] <-> 2 Glycine [cytosol] + 2 H+ [cytosol] | several | - | - | -
tryptophan uptake | L-Tryptophan [extracellular] <-> L-Tryptophan [cytosol] | several | - | - | -
Cotransport of L-serine and H+ | 2 L-Serine [extracellular] + 2 H+ [extracellular] <-> 2 L-Serine [cytosol] + 2 H+ [cytosol] | several | - | - | -
L-tyrosine transport via diffusion (extracellular to periplasm) | L-Tyrosine [extracellular] <-> L-Tyrosine [cytosol] | several | - | - | -
Cotransport of L-alanine and H+ | 2 L-Alanine [extracellular] + 2 H+ [extracellular] <-> 2 L-Alanine [cytosol] + 2 H+ [cytosol] | several | - | - | -
Cotransport of L-leucine and H+ | 2 H+ [extracellular] + 2 L-Leucine [extracellular] <-> 2 H+ [cytosol] + 2 L-Leucine [cytosol] | several | - | - | -